A KEGG organism pathway
Organism: Gilvimarinus sp. DA14 (Prokaryotes > Bacteria > other Gammaproteobacteria > Gilvimarinus)
Genes are placed on KEGG's reference pathway by orthology. The organism may not use every step.
Only part of this genome's gene assignments is listed here.

Reaction sequence 1:
1) Pyruvate + Thiamin diphosphate => 2-(alpha-Hydroxyethyl)thiamine diphosphate. Pyruvate + Thiamin diphosphate <=> 2-(alpha-Hydroxyethyl)thiamine diphosphate + CO2 (R00014, EC 1.2.4.1). Catalysed by pyruvate dehydrogenase E1 component: aceE (NHM04_03580).
2) 2-(alpha-Hydroxyethyl)thiamine diphosphate + Enzyme N6-(lipoyl)lysine <=> [Dihydrolipoyllysine-residue acetyltransferase] S-acetyldihydrolipoyllysine + Thiamin diphosphate (R03270, EC 1.2.4.1). Catalysed by pyruvate dehydrogenase E1 component: aceE.
3) [Dihydrolipoyllysine-residue acetyltransferase] S-acetyldihydrolipoyllysine => Acetyl-CoA + Enzyme N6-(dihydrolipoyl)lysine. Acetyl-CoA + Enzyme N6-(dihydrolipoyl)lysine <=> CoA + [Dihydrolipoyllysine-residue acetyltransferase] S-acetyldihydrolipoyllysine (R02569, EC 2.3.1.12). Catalysed by pyruvate dehydrogenase E2 component (dihydrolipoyllysine-residue acetyltransferase): aceF (NHM04_03575).
* Alternative to steps 1-3: Pyruvate => Acetyl-CoA. Pyruvate + CoA + NAD+ <=> Acetyl-CoA + CO2 + NADH + H+ (R00209, EC 1.2.1.104). Catalysed by pyruvate dehydrogenase E1 component: aceE; dihydrolipoyl dehydrogenase: lpdA (NHM04_00675); pyruvate dehydrogenase E2 component (dihydrolipoyllysine-residue acetyltransferase): aceF.
4) Enzyme N6-(dihydrolipoyl)lysine <=> Enzyme N6-(lipoyl)lysine. Enzyme N6-(dihydrolipoyl)lysine + NAD+ <=> Enzyme N6-(lipoyl)lysine + NADH + H+ (R07618, EC 1.8.1.4). Catalysed by dihydrolipoyl dehydrogenase: lpdA.

Reaction sequence 2:
1) Octanoyl-[acp] => [Lipoyl-carrier protein E2]-N6-octanoyl-L-lysine. Octanoyl-[acp] + Lipoyl-carrier protein E2 <=> [Lipoyl-carrier protein E2]-N6-octanoyl-L-lysine + Acyl-carrier protein (R12427, EC 2.3.1.181). Catalysed by lipoyl(octanoyl) transferase: lipB (NHM04_15220).
2) [Lipoyl-carrier protein E2]-N6-octanoyl-L-lysine => Enzyme N6-(dihydrolipoyl)lysine. [Lipoyl-carrier protein E2]-N6-octanoyl-L-lysine + [Fe-S] cluster scaffold protein carrying a [4Fe-4S]2+ cluster + 2 S-Adenosyl-L-methionine + 2 Reduced [2Fe-2S] ferredoxin + 8 H+ <=> Enzyme N6-(dihydrolipoyl)lysine + [Fe-S] cluster scaffold protein + 2 Hydrogen sulfide + 4 Fe2+ + 2 L-Methionine + 2 5'-Deoxyadenosine + 2 Oxidized [2Fe-2S] ferredoxin (R12423, EC 2.8.1.8). Catalysed by lipoyl synthase: lipA (NHM04_15225).
3) From the substrate of step 1: Octanoyl-[acp] => [Glycine cleavage system H]-N6-octanoyl-L-lysine. Octanoyl-[acp] + Glycine cleavage system H <=> [Glycine cleavage system H]-N6-octanoyl-L-lysine + Acyl-carrier protein (R12428, EC 2.3.1.181). Catalysed by lipoyl(octanoyl) transferase: lipB.
4) [Glycine cleavage system H]-N6-octanoyl-L-lysine => Dihydrolipoylprotein. [Glycine cleavage system H]-N6-octanoyl-L-lysine + [Fe-S] cluster scaffold protein carrying a [4Fe-4S]2+ cluster + 2 S-Adenosyl-L-methionine + 2 Reduced [2Fe-2S] ferredoxin + 8 H+ <=> Dihydrolipoylprotein + [Fe-S] cluster scaffold protein + 2 Hydrogen sulfide + 4 Fe2+ + 2 L-Methionine + 2 5'-Deoxyadenosine + 2 Oxidized [2Fe-2S] ferredoxin (R12424, EC 2.8.1.8). Catalysed by lipoyl synthase: lipA.

Reaction sequence 3:
1) Glycine + Lipoylprotein <=> [Protein]-S8-aminomethyldihydrolipoyllysine + CO2 (R03425, EC 1.4.4.2). Catalysed by glycine cleavage system P protein (glycine dehydrogenase): gcvP (NHM04_04630).
2) [Protein]-S8-aminomethyldihydrolipoyllysine + Tetrahydrofolate <=> Dihydrolipoylprotein + 5,10-Methylenetetrahydrofolate + Ammonia (R04125, EC 2.1.2.10). Catalysed by glycine cleavage system T protein (aminomethyltransferase): gcvT (NHM04_07960).
3) Dihydrolipoylprotein <=> Lipoylprotein. Dihydrolipoylprotein + NAD+ <=> Lipoylprotein + NADH + H+ (R03815, EC 1.8.1.4). Catalysed by dihydrolipoyl dehydrogenase: lpdA.
4) From the substrate of step 2: Glycine + Tetrahydrofolate => Ammonia + 5,10-Methylenetetrahydrofolate. Glycine + Tetrahydrofolate + NAD+ <=> 5,10-Methylenetetrahydrofolate + Ammonia + CO2 + NADH + H+ (R01221, EC 1.4.1.27). Catalysed by glycine cleavage system P protein (glycine dehydrogenase): gcvP; dihydrolipoyl dehydrogenase: lpdA; glycine cleavage system T protein (aminomethyltransferase): gcvT; glycine cleavage system H protein: gcvH (NHM04_07965).

Further reactions:
* 2-Oxoglutarate + Thiamin diphosphate => 3-Carboxy-1-hydroxypropyl-ThPP. 2-Oxoglutarate + Thiamin diphosphate <=> 3-Carboxy-1-hydroxypropyl-ThPP + CO2 (R00621, EC 1.2.4.2). Catalysed by 2-oxoglutarate dehydrogenase E1 component: NHM04_00665.
* 3-Carboxy-1-hydroxypropyl-ThPP + Enzyme N6-(lipoyl)lysine <=> [Dihydrolipoyllysine-residue succinyltransferase] S-succinyldihydrolipoyllysine + Thiamin diphosphate (R03316, EC 1.2.4.2). Catalysed by 2-oxoglutarate dehydrogenase E1 component: NHM04_00665.
* [Dihydrolipoyllysine-residue succinyltransferase] S-glutaryldihydrolipoyllysine => Enzyme N6-(dihydrolipoyl)lysine + Glutaryl-CoA. Glutaryl-CoA + Enzyme N6-(dihydrolipoyl)lysine <=> CoA + [Dihydrolipoyllysine-residue succinyltransferase] S-glutaryldihydrolipoyllysine (R02571, EC 2.3.1.61). Catalysed by 2-oxoglutarate dehydrogenase E2 component (dihydrolipoamide succinyltransferase): odhB (NHM04_00670).
* [Dihydrolipoyllysine-residue succinyltransferase] S-succinyldihydrolipoyllysine => Succinyl-CoA + Enzyme N6-(dihydrolipoyl)lysine. Succinyl-CoA + Enzyme N6-(dihydrolipoyl)lysine <=> CoA + [Dihydrolipoyllysine-residue succinyltransferase] S-succinyldihydrolipoyllysine (R02570, EC 2.3.1.61). Catalysed by 2-oxoglutarate dehydrogenase E2 component (dihydrolipoamide succinyltransferase): odhB.

The pathway described above: Lipoic acid metabolism - Gilvimarinus sp. DA14
KEGG pathway gil00785
Class: Metabolism > Metabolism of cofactors and vitamins

Modules complete in this genome:
* Glycine cleavage system (M00621)
* Pyruvate oxidation, pyruvate => acetyl-CoA (M00307)
* Lipoic acid biosynthesis, plants and bacteria, octanoyl-ACP => dihydrolipoyl-E2/H (M00881)
